Organism: Streptomyces griseoloalbus. Proteins placed by automatic annotation (unreviewed entries).

Member: glycine hydroxymethyltransferase (EC 2.1.2.1). Genes: glyA (FHS32_000966, A0A7W8BK77), glyA (FHS32_004100, A0A7W8F9P2), glyA (FHS32_004723, A0A7W8FC00)
  (6R)-5,10-methylene-5,6,7,8-tetrahydrofolate + glycine + H2O = (6S)-5,6,7,8-tetrahydrofolate + L-serine [RHEA:15481]
Member: methylenetetrahydrofolate reductase (NADH) (EC 1.5.1.54); methylenetetrahydrofolate reductase [NAD(P)H] (EC 1.5.1.20). Genes: FHS32_003397 (A0A7W8BQL2)
  (6S)-5-methyl-5,6,7,8-tetrahydrofolate + NAD(+) = (6R)-5,10-methylene-5,6,7,8-tetrahydrofolate + NADH + H(+) [RHEA:19821]
Member: methenyltetrahydrofolate cyclohydrolase (EC 3.5.4.9); methylenetetrahydrofolate dehydrogenase (NADP(+)) (EC 1.5.1.5). Genes: folD (FHS32_000950, A0A7W8BIZ2)
  (6R)-5,10-methenyltetrahydrofolate + H2O = (6R)-10-formyltetrahydrofolate + H(+) [RHEA:23700]
  (6R)-5,10-methylene-5,6,7,8-tetrahydrofolate + NADP(+) = (6R)-5,10-methenyltetrahydrofolate + NADPH [RHEA:22812]

Pathway: tetrahydrofolate interconversion (one-carbon metabolism) in Streptomyces griseoloalbus.
